GMP biosynthesis via salvage pathway in Aliidiomarina soli

Class: Purine metabolism. Proteins placed by automatic annotation (unreviewed entries).

Sub-pathway: GMP from guanine
Step 1 of 1: hypoxanthine phosphoribosyltransferase (EC 2.4.2.8); xanthine phosphoribosyltransferase (EC 2.4.2.22). Genes: gpt (CWE14_01030, A0A432WLC3)
  GMP + diphosphate = guanine + 5-phospho-alpha-D-ribose 1-diphosphate [RHEA:25424]
  IMP + diphosphate = hypoxanthine + 5-phospho-alpha-D-ribose 1-diphosphate [RHEA:17973]
  XMP + diphosphate = xanthine + 5-phospho-alpha-D-ribose 1-diphosphate [RHEA:10800]
